Organism: Oryza sativa Japonica Group

Ligands in cell-cell communication lists:
Os05g0518300: listed by PlantPhoneDB; from orthologs
Q94J26: listed by PlantPhoneDB; from orthologs

Receptor: Q651Q7